Purine biosynthesis in Methanonatronarchaeum sp. AMET-Sl

Genome GCF_029854155.1 (Euryarchaeota); 13 of 20 orthologous groups present.

- PurF, Glutamine phosphoribosylpyrophosphate amidotransferase (COG0034; EC 2.4.2.14): QEN48_RS04415 (WP_280107689.1, 296 aa), QEN48_RS06710 (WP_280108132.1, 462 aa)
  5-phospho-beta-D-ribosylamine + L-glutamate + diphosphate = 5-phospho-alpha-D-ribose 1-diphosphate + L-glutamine + H2O
- PurD, Phosphoribosylamine-glycine ligase (COG0151; EC 6.3.4.13): QEN48_RS01985 (WP_280108741.1, 464 aa)
  5-phospho-beta-D-ribosylamine + glycine + ATP = N(1)-(5-phospho-beta-D-ribosyl)glycinamide + ADP + phosphate + H(+)
- PurL1, Phosphoribosylformylglycinamidine (FGAM) synthase, synthetase domain (COG0046; EC 6.3.5.3): QEN48_RS00215 (WP_280108407.1, 708 aa)
  N(2)-formyl-N(1)-(5-phospho-beta-D-ribosyl)glycinamide + L-glutamine + ATP + H2O = 2-formamido-N(1)-(5-O-phospho-beta-D-ribosyl)acetamidine + L-glutamate + ADP + phosphate + H(+)
- PurL2, Phosphoribosylformylglycinamidine (FGAM) synthase, glutamine amidotransferase domain (COG0047; EC 6.3.5.3): QEN48_RS01915 (WP_280108728.1, 226 aa)
  N(2)-formyl-N(1)-(5-phospho-beta-D-ribosyl)glycinamide + L-glutamine + ATP + H2O = 2-formamido-N(1)-(5-O-phospho-beta-D-ribosyl)acetamidine + L-glutamate + ADP + phosphate + H(+)
- PurS, Phosphoribosylformylglycinamidine (FGAM) synthase, PurS subunit (COG1828; EC 6.3.5.3): QEN48_RS01920 (WP_280109088.1, 81 aa)
  N(2)-formyl-N(1)-(5-phospho-beta-D-ribosyl)glycinamide + L-glutamine + ATP + H2O = 2-formamido-N(1)-(5-O-phospho-beta-D-ribosyl)acetamidine + L-glutamate + ADP + phosphate + H(+)
- PurM, Phosphoribosylaminoimidazole (AIR) synthetase (COG0150; EC 6.3.3.1): QEN48_RS03795 (WP_280109075.1, 335 aa)
  2-formamido-N(1)-(5-O-phospho-beta-D-ribosyl)acetamidine + ATP = 5-amino-1-(5-phospho-beta-D-ribosyl)imidazole + ADP + phosphate + H(+)
- PurE, Phosphoribosylcarboxyaminoimidazole (NCAIR) mutase (COG0041; EC 5.4.99.18): QEN48_RS06215 (WP_280108036.1, 127 aa)
  5-carboxyamino-1-(5-phospho-D-ribosyl)imidazole + H(+) = 5-amino-1-(5-phospho-D-ribosyl)imidazole-4-carboxylate
- PurC, Phosphoribosylaminoimidazole-succinocarboxamide (SAICAR) synthase (COG0152; EC 6.3.2.6): QEN48_RS04450 (WP_280107696.1, 347 aa)
  5-amino-1-(5-phospho-D-ribosyl)imidazole-4-carboxylate + L-aspartate + ATP = (2S)-2-[5-amino-1-(5-phospho-beta-D-ribosyl)imidazole-4-carboxamido]succinate + ADP + phosphate + 2 H(+)
- PurB, Adenylosuccinate lyase (COG0015; EC 4.3.2.2): QEN48_RS00370 (WP_280108436.1, 453 aa)
  (1) N(6)-(1,2-dicarboxyethyl)-AMP = fumarate + AMP. (2) (2S)-2-[5-amino-1-(5-phospho-beta-D-ribosyl)imidazole-4-carboxamido]succinate = 5-amino-1-(5-phospho-beta-D-ribosyl)imidazole-4-carboxamide + fumarate
- PurP, Phosphoribosylaminoimidazolecarboxamide-formate ligase (FAICAR synthetase) (COG1759; EC 6.3.4.23): QEN48_RS04455 (WP_280107697.1, 364 aa), QEN48_RS04460 (WP_280107698.1, 358 aa)
  5-amino-1-(5-phospho-beta-D-ribosyl)imidazole-4-carboxamide + formate + ATP = 5-formamido-1-(5-phospho-D-ribosyl)imidazole-4-carboxamide + ADP + phosphate
- PurA, Adenylosuccinate synthase (COG0104; EC 6.3.4.4): QEN48_RS00755 (WP_280108512.1, 337 aa)
  IMP + L-aspartate + GTP = N(6)-(1,2-dicarboxyethyl)-AMP + GDP + phosphate + 2 H(+)
- GuaA1, GMP synthase, glutamine amidotransferase domain (COG0518; EC 6.3.5.2): QEN48_RS07280 (WP_280108237.1, 183 aa)
  XMP + L-glutamine + ATP + H2O = GMP + L-glutamate + AMP + diphosphate + 2 H(+)
- GuaA2, GMP synthase, PP-ATPase domain/subunit (COG0519; EC 6.3.5.2): QEN48_RS03220 (WP_280108966.1, 303 aa)
  XMP + L-glutamine + ATP + H2O = GMP + L-glutamate + AMP + diphosphate + 2 H(+)
Not found in this genome: PurN (COG0299), PurT (COG0027), PurU (COG0788), PurK (COG0026), PurH (COG0138), PurO (COG3363), GuaB (COG0516)
